Tetrahydrofolate interconversion in Puccinia graminis f. sp. tritici CRL 75-36-700-3

Class: One-carbon metabolism. Proteins placed by automatic annotation (unreviewed entries).

Member: glycine hydroxymethyltransferase (EC 2.1.2.1). Genes: PGTG_09674 (E3KI36)
  (6R)-5,10-methylene-5,6,7,8-tetrahydrofolate + glycine + H2O = (6S)-5,6,7,8-tetrahydrofolate + L-serine [RHEA:15481]
Other members. Genes: PGTG_02893 (E3JWM7), PGTG_15310 (E3KYS2), PGTG_15769 (E3KZT2)
